Glycine, serine and threonine metabolism - Actinomyces timonensis
KEGG pathway atin00260
Organism: Actinomyces timonensis (Prokaryotes > Bacteria > Actinomycetota > Actinomyces)
The steps and any description are KEGG's general ones. This genome's genes are matched to them by orthology.
Only part of this genome's gene assignments is listed here.
Class: Metabolism > Amino acid metabolism

Reactions:
- L-Serine => Pyruvate. L-Serine <=> Pyruvate + Ammonia (R00220, EC 4.3.1.19). Catalysed by threonine dehydratase: ilvA (ABXS69_09690).
- Dihydrolipoylprotein => Lipoylprotein. Dihydrolipoylprotein + NAD+ <=> Lipoylprotein + NADH + H+ (R03815, EC 1.8.1.4). Catalysed by dihydrolipoyl dehydrogenase: lpdA (ABXS69_06635).
- L-Threonine => 2-Oxobutanoate. L-Threonine <=> 2-Oxobutanoate + Ammonia (R00996, EC 4.3.1.19). Catalysed by threonine dehydratase: ilvA.
